RNA biosynthesis > RNA polymerase II-dependent transcription > transcription co-activation > MEDIATOR complex > tail module > component MED15
Aegilops tauschii, MapMan bin assignment (PLAZA 5.0)

Identifier: 15.3.4.4.3.5
Parent bin: RNA biosynthesis > RNA polymerase II-dependent transcription > transcription co-activation > MEDIATOR complex > tail module

Genes assigned to this bin (3):
- AET2Gv20021100
- AET7Gv20688900
- AET7Gv21303100
